# Bacterial chemotaxis - Pusillimonas sp. T7-7
KEGG pathway put02030
Organism: Pusillimonas sp. T7-7 (Prokaryotes > Bacteria > Betaproteobacteria > Pusillimonas)
Genes are placed on KEGG's reference pathway by orthology. The organism may not use every step.
Only part of this genome's gene assignments is listed here.
Class: Cellular Processes > Cell motility

## Interactions and regulation (reference wiring, genes placed by orthology)
PT7_0750 [cheA] activates PT7_0755 [cheY] and PT7_0754 [cheB] by phosphorylation.
PT7_0754 [cheB] activates and inhibits PT7_1093 [mcp]/PT7_0774 [tsr]/PT7_0776 [tsr] by demethylation.
PT7_1093 [mcp]/PT7_0774 [tsr]/PT7_0776 [tsr] activates the complex of PT7_0751 [cheW] + PT7_0750 [cheA].
PT7_0755 [cheY] acts indirectly on the complex of PT7_0781 [fliN] + PT7_0782 [fliM] + PT7_0788 [fliG].
The complex of PT7_0781 [fliN] + PT7_0782 [fliM] + PT7_0788 [fliG] acts indirectly on the complex of PT7_0748 [motA] + PT7_0749 [motB].
PT7_0753 [cheR] activates and inhibits PT7_1093 [mcp]/PT7_0774 [tsr]/PT7_0776 [tsr] by methylation.
PT7_0756 [cheZ] inhibits PT7_0755 [cheY] by dephosphorylation.
PT7_0781 [fliN] inhibits PT7_0755 [cheY] by dephosphorylation.
D-Ribose activates PT7_2726 [rbsB].
Serine activates PT7_0774 [tsr]/PT7_0776 [tsr].
PT7_0774 [tsr]/PT7_0776 [tsr] activates the complex of PT7_0751 [cheW] + PT7_0750 [cheA].

## Genes
PT7_0753: chemotaxis protein methyltransferase CheR [K00575; EC 2.1.1.80]
PT7_0788: flagellar motor switch protein FliG [K02410]
PT7_0782: flagellar motor switch protein FliM [K02416]
PT7_0781: flagellar motor switch protein FliN [K02417]
PT7_0748: chemotaxis protein MotA [K02556]
PT7_0749: chemotaxis protein MotB [K02557]
PT7_1093: methyl-accepting chemotaxis protein [K03406]
PT7_0750: two-component system, chemotaxis family, sensor kinase CheA [K03407; EC 2.7.13.3]
PT7_0751: purine-binding chemotaxis protein CheW [K03408]
PT7_0754: two-component system, chemotaxis family, protein-glutamate methylesterase/glutaminase [K03412; EC 3.1.1.61, 3.5.1.44]
PT7_0755: two-component system, chemotaxis family, chemotaxis protein CheY [K03413]
PT7_0756: chemotaxis protein CheZ [K03414]
PT7_0774: hypothetical protein [K05874]
PT7_0776: hypothetical protein [K05874]
PT7_2726: ribose transport system substrate-binding protein [K10439]
